# Secondary metabolism > terpenoids > methylerythritol phosphate (MEP) pathway > 1-deoxy-d-xylulose 5-phosphate import > D-xylulose kinase

Organism: Carica papaya
Source: MapMan bin assignment (PLAZA 5.0)

Genes assigned to this bin (1):
- Cpa.g.sc160.9

Identifier: 9.1.2.1.1
Parent bin: Secondary metabolism > terpenoids > methylerythritol phosphate (MEP) pathway > 1-deoxy-d-xylulose 5-phosphate import
